Hexose metabolism in Sphingomonas lenta

Class: Carbohydrate metabolism. Proteins placed by automatic annotation (unreviewed entries).

Member: aldose 1-epimerase (EC 5.1.3.3). Genes: CKY28_10785 (A0A2A2SFP2)
  alpha-D-glucose = beta-D-glucose [RHEA:10264]
